Organism: Pasteurella multocida subsp. multocida str. Pm70. Proteins placed by automatic annotation (unreviewed entries).

Sub-pathway: 5-amino-1-(5-phospho-D-ribosyl)imidazole-4-carboxylate from 5-amino-1-(5-phospho-D-ribosyl)imidazole (N5-CAIR route)
Step 1 of 2: 5-(carboxyamino)imidazole ribonucleotide synthase (EC 6.3.4.18). Genes: purK (PM0620, Q9CN26)
  5-amino-1-(5-phospho-beta-D-ribosyl)imidazole + hydrogencarbonate + ATP = 5-carboxyamino-1-(5-phospho-D-ribosyl)imidazole + ADP + phosphate + 2 H(+) [RHEA:19317]
Step 2 of 2: 5-(carboxyamino)imidazole ribonucleotide mutase (EC 5.4.99.18). Genes: purE (PM0619, Q9CN27)
  5-carboxyamino-1-(5-phospho-D-ribosyl)imidazole + H(+) = 5-amino-1-(5-phospho-D-ribosyl)imidazole-4-carboxylate [RHEA:13193]

Sub-pathway: 5-amino-1-(5-phospho-D-ribosyl)imidazole-4-carboxamide from 5-amino-1-(5-phospho-D-ribosyl)imidazole-4-carboxylate
Step 2 of 2: adenylosuccinate lyase (EC 4.3.2.2). Genes: purB (PM1851, Q9CJY7)
  N(6)-(1,2-dicarboxyethyl)-AMP = fumarate + AMP [RHEA:16853]
  (2S)-2-[5-amino-1-(5-phospho-beta-D-ribosyl)imidazole-4-carboxamido]succinate = 5-amino-1-(5-phospho-beta-D-ribosyl)imidazole-4-carboxamide + fumarate [RHEA:23920]

Sub-pathway: N(2)-formyl-N(1)-(5-phospho-D-ribosyl)glycinamide from N(1)-(5-phospho-D-ribosyl)glycinamide (10-formyl THF route)
Step 1 of 1: phosphoribosylglycinamide formyltransferase 1 (EC 2.1.2.2). Genes: purN (PM0020, Q9CPL7)
  N(1)-(5-phospho-beta-D-ribosyl)glycinamide + (6R)-10-formyltetrahydrofolate = N(2)-formyl-N(1)-(5-phospho-beta-D-ribosyl)glycinamide + (6S)-5,6,7,8-tetrahydrofolate + H(+) [RHEA:15053]

Sub-pathway: formate from 10-formyl-5,6,7,8-tetrahydrofolate
Step 1 of 1: formyltetrahydrofolate deformylase (EC 3.5.1.10). Genes: purU (PM0873, Q9CMF6)
  (6R)-10-formyltetrahydrofolate + H2O = (6S)-5,6,7,8-tetrahydrofolate + formate + H(+) [RHEA:19833]

Pathway: IMP biosynthesis via de novo pathway (purine metabolism) in Pasteurella multocida subsp. multocida str. Pm70.
